One subsystem of phaeogem Undaria pinnatifida, a genome-scale metabolic model of Undaria pinnatifida: 4 reactions and 22 genes.

1. Acetyl-CoA:carbon-dioxide ligase (ADP-forming)
   ATP + acetyl-CoA + hydrogencarbonate -> ADP + phosphate + malonyl-CoA + H+  (cytosol)
   Genes: (UNPIN0182CG0050) or (UNPIN0189CG0040) or (UNPIN0856CG0040) or (UNPIN0119CG0020) or (UNPIN0119CG0010 and UNPIN0189CG0040 and UNPIN2843CG0010) or (UNPIN2103CG0030) or (UNPIN2843CG0010) or (UNPIN0003CG0160) or (UNPIN0119CG0010 and UNPIN0189CG0040 and UNPIN2103CG0030 and UNPIN2843CG0010 and UNPIN0119CG0020) or (UNPIN0189CG0040 and UNPIN2843CG0010)

2. malonyl-ACP:[acyl-carrier-protein] transferase
   malonyl-CoA + a soluble [acyl-carrier protein] -> CoA + a malonyl-[acp]  (cytosol)
   Genes: (UNPIN0903CG0050) or (UNPIN0113CG0030)

3. Acyl-[acyl-carrier-protein]:malonyl-[acyl-carrier-protein]
   an acetyl-[acp] + a malonyl-[acp] + H+ -> an acetoacetyl-[acp] + CO2 + a soluble [acyl-carrier protein]  (cytosol)
   Genes: (UNPIN0307CG0040) or (UNPIN0010CG0380) or (UNPIN0213CG0010) or (UNPIN0687CG0020) or (UNPIN0723CG0040) or (UNPIN0010CG0390) or (UNPIN0010CG0380 and UNPIN0213CG0010)

4. S-acetyltransferase
   acetyl-CoA + a soluble [acyl-carrier protein] <-> CoA + an acetyl-[acp]  (cytosol)
   Genes: (UNPIN0007CG0340) or (UNPIN0823CG0040) or (UNPIN0932CG0050 and UNPIN1087CG0010) or (UNPIN0117CG0080) or (UNPIN0932CG0050 and UNPIN1087CG0030 and UNPIN1087CG0010)

Subsystem: PWY66-429